UDP-alpha-D-xylose biosynthesis in Desulforamulus profundi

Class: Nucleotide-sugar biosynthesis. Proteins placed by automatic annotation (unreviewed entries).

Other members. Genes: P378_10755 (A0A2C6MF81)
